Organism: Schrenkiella parvula
Source: MapMan bin assignment (PLAZA 5.0)

Genes assigned to this bin (1):
- Sp7g22610

MapMan bin: Carbohydrate metabolism > starch metabolism > biosynthesis > plastidial phosphoglucose isomerase
Identifier: 3.2.2.1
Parent bin: Carbohydrate metabolism > starch metabolism > biosynthesis
